Kdo transfer to lipid IVA I

Organism: Zea mays HP301
Source: MaizeGDB_E2P2_HP301 E2P2 pathway table (computationally predicted pathway/genome database)

Reaction steps:
1. CMP-3-deoxy-β-D-manno-octulosonate + lipid IVA (E. coli) => α-Kdo-(2→6)-lipid IVA (E. coli) + CMP + H+ (EC 2.4.99.12; KDOTRANS-RXN)
   enzyme: lipid IVA 3-deoxy-D-manno-octulosonic acid transferase, encoded by Zm00027ab149240
2. CMP-3-deoxy-β-D-manno-octulosonate + α-Kdo-(2→6)-lipid IVA (E. coli) => α-Kdo-(2->4)-α-Kdo-(2->6)-lipid IVA (E. coli) + CMP + H+ (EC 2.4.99.13; KDOTRANS2-RXN)
   enzyme: (Kdo)-lipid IVA 3-deoxy-D-manno-octulosonic acid transferase, encoded by Zm00027ab149240

Genes (1): Zm00027ab149240

Identifier: KDOSYN-PWY
Pathway class: Kdo Transfer to Lipid IVA
Linked pathways: lipid A disaccharide (E. coli) -> lipid IVA biosynthesis; α-Kdo-(2->4)-α-Kdo-(2->6)-lipid IVA (E. coli) -> (Kdo)2-lipid A biosynthesis (E. coli); CMP-3-deoxy-β-D-manno-octulosonate -> CMP-3-deoxy-D-manno-octulosonate biosynthesis; lipid IVA (E. coli) -> lipid IVA biosynthesis
Evidence in the reference record: experimental
